A KEGG organism pathway
Organism: Staphylococcus haemolyticus JCSC1435 (Prokaryotes > Bacteria > Bacilli > Staphylococcus)
Genes are placed on KEGG's reference pathway by orthology. The organism may not use every step.

## Reactions
  1-Hydroxymethylnaphthalene => 1-Naphthaldehyde. 1-Hydroxymethylnaphthalene + NAD+ <=> 1-Naphthaldehyde + NADH + H+ (R06917, EC 1.1.1.1). Catalysed by alcohol dehydrogenase: adhC (SH0373).
  (2-Naphthyl)methanol => 2-Naphthaldehyde. (2-Naphthyl)methanol + NAD+ <=> 2-Naphthaldehyde + NADH + H+ (R06927, EC 1.1.1.1). Catalysed by alcohol dehydrogenase: adhC.

The pathway described above: Naphthalene degradation - Staphylococcus haemolyticus JCSC1435
KEGG pathway sha00626
Class: Metabolism > Xenobiotics biodegradation and metabolism
